tRNA modification in Helicobacter pylori 26695

Genome GCF_000307795.1 (Campylobacterota); 29 of 67 orthologous groups present.

- DusA, tRNA-dihydrouridine synthase (COG0042; EC 1.3.1.91): C694_RS03700 (WP_000346174.1, 328 aa)
  (1) 5,6-dihydrouridine(20) in tRNA + NADP(+) = uridine(20) in tRNA + NADPH + H(+). (2) 5,6-dihydrouridine(20) in tRNA + NAD(+) = uridine(20) in tRNA + NADH + H(+)
- MiaA, tRNA A37 N6-isopentenylltransferase MiaA (COG0324; EC 2.5.1.75): C694_RS07285 (WP_080012158.1, 297 aa)
  adenosine(37) in tRNA + dimethylallyl diphosphate = N(6)-dimethylallyladenosine(37) in tRNA + diphosphate
- MiaB, tRNA A37 methylthiotransferase MiaB (COG0621; EC 2.8.4.3): C694_RS01380 (WP_000870176.1, 437 aa), C694_RS01460 (WP_000758579.1, 418 aa), C694_RS03730 (WP_001197349.1, 439 aa)
  N(6)-dimethylallyladenosine(37) in tRNA + (sulfur carrier)-SH + AH2 + 2 S-adenosyl-L-methionine = 2-methylsulfanyl-N(6)-dimethylallyladenosine(37) in tRNA + (sulfur carrier)-H + 5'-deoxyadenosine + L-methionine + A + S-adenosyl-L-homocysteine + 2 H(+)
- TsaB, tRNA A37 threonylcarbamoyladenosine modification protein TsaB (COG1214): C694_RS05405 (WP_000417907.1, 157 aa)
- TsaC, tRNA A37 threonylcarbamoyladenosine synthetase subunit TsaC/SUA5/YrdC (COG0009; EC 2.7.7.87): C694_RS04685 (WP_001229996.1, 143 aa)
  L-threonine + hydrogencarbonate + ATP = L-threonylcarbamoyladenylate + diphosphate + H2O
- TsaD, tRNA A37 threonylcarbamoyltransferase TsaD (COG0533; EC 2.3.1.234): C694_RS08145 (WP_000603684.1, 340 aa)
  L-threonylcarbamoyladenylate + adenosine(37) in tRNA = N(6)-L-threonylcarbamoyladenosine(37) in tRNA + AMP + H(+)
- TsaE, tRNA A37 threonylcarbamoyladenosine biosynthesis protein TsaE (COG0802): C694_RS03650 (WP_001202493.1, 133 aa)
- TcdA, tRNA A37 threonylcarbamoyladenosine dehydratase (COG1179): C694_RS03840 (WP_001294069.1, 223 aa)
- TrmB, tRNA G46 N7-methylase TrmB (COG0220; EC 2.1.1.33): C694_RS03800 (WP_001119909.1, 393 aa)
  guanosine(46) in tRNA + S-adenosyl-L-methionine = N(7)-methylguanosine(46) in tRNA + S-adenosyl-L-homocysteine
- TrmD, tRNA G37 N-methylase TrmD (COG0336; EC 2.1.1.228): C694_RS05910 (WP_000672977.1, 229 aa)
  guanosine(37) in tRNA + S-adenosyl-L-methionine = N(1)-methylguanosine(37) in tRNA + S-adenosyl-L-homocysteine + H(+)
- MnmA, tRNA U34 2-thiouridine synthase MnmA/TrmU, contains the PP-loop ATPase domain (COG0482; EC 2.8.1.13): C694_RS00085 (WP_000721203.1, 350 aa), C694_RS06880 (WP_000686217.1, 342 aa)
  S-sulfanyl-L-cysteinyl-[protein] + uridine(34) in tRNA + AH2 + ATP = 2-thiouridine(34) in tRNA + L-cysteinyl-[protein] + A + AMP + diphosphate + H(+)
- MnmE, tRNA U34 5-carboxymethylaminomethyl modifying GTPase MnmE/TrmE (COG0486): C694_RS07480 (WP_001863194.1, 450 aa)
- MnmG, tRNA U34 5-carboxymethylaminomethyl modifying enzyme MnmG/GidA (COG0445): C694_RS01100 (WP_000238111.1, 621 aa)
- PcnB, tRNA nucleotidyltransferase/poly(A) polymerase (COG0617; EC 2.7.7.72): C694_RS03295 (WP_000462295.1, 402 aa)
  a tRNA precursor + 2 CTP + ATP = a tRNA with a 3' CCA end + 3 diphosphate
- QueA, S-adenosylmethionine:tRNA-ribosyltransferase-isomerase (queuine synthetase) (COG0809; EC 2.4.99.17): C694_RS05460 (WP_000657423.1, 345 aa)
  7-aminomethyl-7-carbaguanosine(34) in tRNA + S-adenosyl-L-methionine = epoxyqueuosine(34) in tRNA + adenine + L-methionine + 2 H(+)
- QueC, 7-cyano-7-deazaguanine synthase (queuosine biosynthesis) (COG0603; EC 6.3.4.20): C694_RS03290 (WP_000435648.1, 226 aa)
  7-carboxy-7-carbaguanine + NH4(+) + 2 ATP = 7-cyano-7-carbaguanine + 2 AMP + 2 diphosphate + 2 H(+)
- QueD, 6-pyruvoyl-tetrahydropterin synthase (COG0720; EC 4.1.2.50): C694_RS04760 (WP_000236875.1, 200 aa)
  7,8-dihydroneopterin 3'-triphosphate + H2O = 6-carboxy-5,6,7,8-tetrahydropterin + triphosphate + acetaldehyde + 2 H(+)
- QueE, 7-carboxy-7-deazaguanine synthase NrdG/QueE (COG0602; EC:4.3.99.3): C694_RS04765 (WP_000775643.1, 251 aa)
  6-carboxy-5,6,7,8-tetrahydropterin + H(+) = 7-carboxy-7-carbaguanine + NH4(+)
- QueFC, NADPH-dependent 7-cyano-7-deazaguanine reductase QueF, C-terminal domain (COG0780; EC 1.7.1.13): C694_RS07275 (WP_000187118.1, 148 aa)
  7-aminomethyl-7-carbaguanine + 2 NADP(+) = 7-cyano-7-carbaguanine + 2 NADPH + 3 H(+)
- SpoU, tRNA G18 (ribose-2'-O)-methylase SpoU (COG0566; EC 2.1.1.34): C694_RS02865 (WP_001149319.1, 227 aa)
  guanosine(18) in tRNA + S-adenosyl-L-methionine = 2'-O-methylguanosine(18) in tRNA + S-adenosyl-L-homocysteine + H(+)
- RluF, tRNA(Tyr)-35 pseudouridylate synthase RluF (COG1187): C694_RS07520 (WP_000398405.1, 262 aa)
- Tgt, Queuine/archaeosine tRNA-ribosyltransferase (COG0343; EC 2.4.2.29): C694_RS01440 (WP_000347385.1, 371 aa)
  7-aminomethyl-7-carbaguanine + guanosine(34) in tRNA = 7-aminomethyl-7-carbaguanosine(34) in tRNA + guanine
- TilS, tRNA(Ile)-lysidine synthase TilS/MesJ or tRNA-C32 2-thiocytidine synthase TtcA (COG0037; EC 6.3.4.19;EC 2.8.1.-): C694_RS03705 (WP_000636902.1, 338 aa), C694_RS06080 (WP_000312855.1, 253 aa)
  cytidine(34) in tRNA(Ile2) + L-lysine + ATP = lysidine(34) in tRNA(Ile2) + AMP + diphosphate + H(+)
- Dcm, tRNA-C38 C5-methylase DNMT2/TRDMT1 (COG0270; EC 2.1.1.204): C694_RS00270 (WP_001106909.1, 355 aa), C694_RS00285 (WP_000895775.1, 823 aa), C694_RS05760 (WP_000512163.1, 318 aa)
  cytidine(38) in tRNA + S-adenosyl-L-methionine = 5-methylcytidine(38) in tRNA + S-adenosyl-L-homocysteine + H(+)
- TapT, tRNA-U47 aminocarboxypropyltransferase TapT (COG1187; EC:2.5.1.25): C694_RS07520 (WP_000398405.1, 262 aa)
  a uridine in tRNA + S-adenosyl-L-methionine = a 3-[(3S)-3-amino-3-carboxypropyl]uridine in tRNA + S-methyl-5'-thioadenosine + H(+)
- TrmN6, tRNA1(Val) A37 N6-methylase TrmN6 (COG4123; EC 2.1.1.223): C694_RS07745 (WP_000375247.1, 238 aa)
  adenosine(37) in tRNA1(Val) + S-adenosyl-L-methionine = N(6)-methyladenosine(37) in tRNA1(Val) + S-adenosyl-L-homocysteine + H(+)
- TruA, tRNA-U38,U39,U40 pseudouridine synthase TruA (COG0101; EC 5.4.99.12): C694_RS01855 (WP_001203260.1, 242 aa)
  uridine(38/39/40) in tRNA = pseudouridine(38/39/40) in tRNA
- TruD, tRNA(Glu) U13 pseudouridine synthase TruD (COG0585; EC 5.4.99.27): C694_RS04725 (WP_001052415.1, 381 aa)
  uridine(13) in tRNA = pseudouridine(13) in tRNA
- Tyw1, Wyosine [tRNA(Phe)-imidazoG37] synthetase (COG0731; EC 4.1.3.44): C694_RS00615 (WP_001040794.1, 308 aa)
  N(1)-methylguanosine(37) in tRNA(Phe) + pyruvate + S-adenosyl-L-methionine = 4-demethylwyosine(37) in tRNA(Phe) + 5'-deoxyadenosine + L-methionine + CO2 + H2O
Not found in this genome: MiaE (COG4445), Bud32 (COG3642), Pcc1 (COG2892), Trm11 (COG1041), MnmC (COG4121), QueG (COG1600), CCA1 (COG1746), Cgi121 (COG1617), Gcd14 (COG2519), Pus10 (COG1258), SEN2 (COG1676), SelU (COG2603), TadA (COG0590), Tan1 (COG1818), Thg1 (COG4021), TiaS (COG1571), TmcA (COG1444), TmcAL (COG1323), Trl1 (COG5324), Trm4 (COG0144), Trm5 (COG2520), Trm7 (COG0293), TrmA (COG2265), TrmFO (COG1206), TrmJ (COG0565), CmoB (COG0500), CmoM (COG2227), TrmK (COG2384), TrmL (COG0219), TrmO (COG1720), TrmR (COG4122), TrmY (COG1901), Trm1 (COG1867), Trm10 (COG2419), Trm14 (COG0116), TruB (COG0130), Tyw3 (COG1590),  (COG2117)
